# Carbohydrate metabolism > nucleotide sugar biosynthesis > UDP-L-arabinose biosynthesis > UDP-D-xylose 4-epimerase

Organism: Brassica napus
Source: MapMan bin assignment (PLAZA 5.0)

Genes assigned to this bin (12):
- C09p26970
- A06p47150
- C04p13920
- A05p10820
- A09p35790
- C03p82990
- A01p12150
- A08p14910
- C01p14470
- C05p29680
- C07p27330
- A09p21150

Identifier: 3.13.7.1
Parent bin: Carbohydrate metabolism > nucleotide sugar biosynthesis > UDP-L-arabinose biosynthesis
